One subsystem of AGORA2 Enterobacter cloacae ERR2221157, a genome-scale metabolic model of Enterobacter cloacae ERR2221157, version 2.01: 11 reactions and 11 genes.

1. 3-methyl-2-oxobutanoate hydroxymethyltransferase, EC 2.1.2.11
   3-methyl-2-oxobutanoate + H2O + 5,10-Methylenetetrahydrofolate -> 2-Dehydropantoate + 5,6,7,8-Tetrahydrofolate  (cytosol)
   Genes: ERR2221157.contigs.RAST.CDS.1124

2. 2 dehydropantoate 2 reductase, EC 1.1.1.169
   2-Dehydropantoate + H+ + NADPH <-> NADP+ + (R)-Pantoate  (cytosol)
   Genes: ERR2221157.contigs.RAST.CDS.168 or (ERR2221157.contigs.RAST.CDS.3521 or ERR2221157.contigs.RAST.CDS.3653)

3. pantothenate synthase, EC 6.3.2.1
   beta-alanine + ATP + (R)-Pantoate -> AMP + H+ + (R)-Pantothenate + Diphosphate  (cytosol)
   Genes: ERR2221157.contigs.RAST.CDS.1123

4. Pantothenate Kinase, EC 2.7.1.33
   ATP + (R)-Pantothenate -> D-4-Phosphopantothenate + ADP + H+  (cytosol)
   Genes: ERR2221157.contigs.RAST.CDS.1418

5. Phosphopantothenate-Cysteine Ligase, EC 6.3.2.-, 6.3.2.5
   D-4-Phosphopantothenate + ATP + L-cysteine -> N-((R)-4-Phosphopantothenoyl)-L-cysteine + AMP + H+ + Diphosphate  (cytosol)
   Genes: ERR2221157.contigs.RAST.CDS.1318

6. Phosphopantothenoylcysteine Decarboxylase, EC 4.1.1.36
   N-((R)-4-Phosphopantothenoyl)-L-cysteine + H+ -> CO2 + Pantetheine 4-phosphate  (cytosol)
   Genes: ERR2221157.contigs.RAST.CDS.1318 and ERR2221157.contigs.RAST.CDS.1318

7. Phosphopantetheine Adenylyltransferase (Ec 2.7.7.3)
   ATP + H+ + Pantetheine 4-phosphate -> Dephospho-CoA + Diphosphate  (cytosol)
   Genes: ERR2221157.contigs.RAST.CDS.1323

8. Dephospho Coenzyme A Kinase, EC 2.7.1.24
   ATP + Dephospho-CoA -> ADP + CoA + H+  (cytosol)
   Genes: ERR2221157.contigs.RAST.CDS.1090

9. (R)-4-Phosphopantothenate:L-Cysteine Ligase Ec:6.3.2.5
   D-4-Phosphopantothenate + CTP + L-cysteine -> N-((R)-4-Phosphopantothenoyl)-L-cysteine + CMP + H+ + Diphosphate  (cytosol)
   Genes: ERR2221157.contigs.RAST.CDS.1318

10. acyl-carrier protein synthase, EC 2.7.8.7
   apoprotein + CoA -> acyl carrier protein + H+ + adenosine 3,5-bismonophosphate(4-)  (cytosol)
   Genes: ERR2221157.contigs.RAST.CDS.2171

11. [acyl-carrier-protein] phosphodiesterase, EC 3.1.4.14
   acyl carrier protein + H2O -> apoprotein + H+ + Pantetheine 4-phosphate  (cytosol)
   Genes: ERR2221157.contigs.RAST.CDS.3674

Genes: ERR2221157.contigs.RAST.CDS.2171, ERR2221157.contigs.RAST.CDS.3674, ERR2221157.contigs.RAST.CDS.1090, ERR2221157.contigs.RAST.CDS.168, ERR2221157.contigs.RAST.CDS.3521, ERR2221157.contigs.RAST.CDS.3653, ERR2221157.contigs.RAST.CDS.1124, ERR2221157.contigs.RAST.CDS.1123, ERR2221157.contigs.RAST.CDS.1418, ERR2221157.contigs.RAST.CDS.1318, ERR2221157.contigs.RAST.CDS.1323

Subsystem: CoA synthesis